Organism: Paenibacillus cremeus. Proteins placed by automatic annotation (unreviewed entries).

Sub-pathway: ppGpp from GTP
Step 1 of 2: GTP diphosphokinase (EC 2.7.6.5). Genes: FPZ49_01285 (A0A559KII4)
  GTP + ATP = guanosine 3'-diphosphate 5'-triphosphate + AMP [RHEA:22088]

Not placed at a step:
Other members. Genes: FPZ49_19580 (A0A559K815), FPZ49_02105 (A0A559KHC9)

Pathway: ppGpp biosynthesis (purine metabolism) in Paenibacillus cremeus.
